L-alanine degradation via dehydrogenase pathway in Micromonospora auratinigra

Class: Amino-acid degradation. Proteins placed by automatic annotation (unreviewed entries).

Sub-pathway: NH(3) and pyruvate from L-alanine
Step 1 of 1: alanine dehydrogenase (EC 1.4.1.1). Genes: GA0070611_0620 (A0A1A8Z463)
  L-alanine + NAD(+) + H2O = pyruvate + NH4(+) + NADH + H(+) [RHEA:18405]
